Halomonas_stevensii_CORRECTED (javiersolerasanchez/TFG_MicrobialCommunity): Naphthalene degradation
Organism: Vreelandella stevensii
11 reactions.
The model file names no subsystems; reactions are grouped by the subsystem or pathway that their identifiers have in BiGG, VMH, KEGG or MetaCyc, so a group may be only a fragment of its pathway.

- H2O [cytosol_0] + Naphthyl-2-methylene-succinyl-CoA [cytosol] <=> Naphthyl-2-hydroxymethyl-succinyl CoA [cytosol]. rxn04715 (EC 4.2.1.-), no gene assigned.
- H2O [cytosol_0] + 2-Hydroxy-3-methylbenzalpyruvate [cytosol] <=> Pyruvate [cytosol_0] + 3-Methylsalicylaldehyde [cytosol]. rxn04722 (EC 4.2.1.-), no gene assigned.
- Pyruvate [cytosol_0] + Salicylaldehyde [cytosol] <=> H2O [cytosol_0] + trans-O-Hydroxybenzylidenepyruvate [cytosol]. rxn03484 (EC 4.1.2.45, 4.2.1.-), no gene assigned.
- Pyruvate [cytosol_0] + Salicylaldehyde [cytosol] => H2O [cytosol_0] + trans-O-Hydroxybenzylidenepyruvate [cytosol]. rxn06861 (EC 4.1.2.45, 4.2.1.-), no gene assigned.
- H2O [cytosol_0] + 2-Hydroxy-3-carboxybenzalpyruvate [cytosol] <=> Pyruvate [cytosol_0] + 3-Formylsalicylic acid [cytosol]. rxn04732 (EC 4.2.1.-), no gene assigned.
- H2O [cytosol_0] + 2-Hydroxy-4-hydroxymethylbenzalpyruvate [cytosol] <=> Pyruvate [cytosol_0] + 4-Hydroxymethylsalicylaldehyde [cytosol]. rxn04743 (EC 4.2.1.-), no gene assigned.
- NADH [cytosol_0] + O2 [cytosol_0] + H+ [cytosol_0] + 1-Methylnaphthalene [cytosol] <=> H2O [cytosol_0] + NAD [cytosol_0] + 1-Naphthalenemethanol [cytosol]. rxn04725 (EC 1.14.13.-), no gene assigned.
- NADH [cytosol_0] + O2 [cytosol_0] + H+ [cytosol_0] + 2-Methylnaphthalene [cytosol] <=> H2O [cytosol_0] + NAD [cytosol_0] + (2-Naphthyl)methanol [cytosol]. rxn04735 (EC 1.14.13.-), no gene assigned.
- H+ [cytosol_0] + 2-Hydroxyisophthalic acid [cytosol] => CO2 [cytosol_0] + SALC [cytosol]. rxn04734 (EC 4.1.1.-), no gene assigned.
- NADH [cytosol_0] + O2 [cytosol_0] + H+ [cytosol_0] + SALC [cytosol] <=> H2O [cytosol_0] + NAD [cytosol_0] + Gentisate [cytosol]. rxn07523 (EC 1.14.13.-, 1.14.13.172), no gene assigned.
- NADPH [cytosol_0] + O2 [cytosol_0] + H+ [cytosol_0] + SALC [cytosol] <=> H2O [cytosol_0] + NADP [cytosol_0] + Gentisate [cytosol]. rxn07524 (EC 1.14.13.-), no gene assigned.